Pathway: Homologous recombination - Roseobacter denitrificans
KEGG pathway rde03440
Organism: Roseobacter denitrificans (Prokaryotes > Bacteria > Alphaproteobacteria > Roseobacter)
Derived from the reference map by orthology, which does not show that the pathway is active here.
Class: Genetic Information Processing > Replication and repair

Genes
- recJ (RD1_2536): single-stranded-DNA-specific exonuclease RecJ, putative [K07462; EC 3.1.-.-]
- ssb (RD1_2575): single-strand binding protein [K03111]
- dnaE2 (RD1_1924): DNA polymerase III alpha subunit, putative [K03111]
- recF (RD1_0210): DNA replication and repair protein RecF, putative [K03629]
- recO (RD1_1369): DNA repair protein RecO [K03584]
- recR (RD1_1045): recombination protein RecR [K06187]
- recA (RD1_2710): RecA protein [K03553]
- polA (RD1_0349): DNA polymerase I [K02335; EC 2.7.7.7]
- ruvA (RD1_2089): Holliday junction DNA helicase RuvA, putative [K03550]
- ruvB (RD1_2090): Holliday junction DNA helicase RuvB [K03551; EC 5.6.2.4]
- ruvC (RD1_2088): crossover junction endodeoxyribonuclease RuvC [K01159; EC 3.1.21.10]
- recG (RD1_2604): ATP-dependent DNA helicase RecG, putative [K03655; EC 5.6.2.4]
- dnaE (RD1_4067): DNA polymerase III, alpha subunit [K02337; EC 2.7.7.7]
- dnaN (RD1_0209): DNA polymerase III, beta subunit [K02338; EC 2.7.7.7]
- dnaX (RD1_1047): DNA polymerase III, tau subunit [K02343; EC 2.7.7.7]
- RD1_0052: conserved hypothetical protein [K02340; EC 2.7.7.7]
- RD1_3467: hypothetical protein [K02341; EC 2.7.7.7]
- RD1_1111: exonuclease, putative [K02342; EC 2.7.7.7]
- dnaQ (RD1_0440): DNA polymerase III, epsilon subunit [K02342; EC 2.7.7.7]
- RD1_3117: DNA polymerase III, chi subunit, putative [K02339; EC 2.7.7.7]
- priA (RD1_2081): primosomal protein N' [K04066; EC 5.6.2.4]
